Organism: Sulfitobacter marinus. Proteins placed by automatic annotation (unreviewed entries).

Sub-pathway: 3-deoxy-D-manno-octulosonate from D-ribulose 5-phosphate
Step 2 of 3: 3-deoxy-8-phosphooctulonate synthase (EC 2.5.1.55). Genes: kdsA (SAMN04488040_1411, A0A1I6RQS1)
  D-arabinose 5-phosphate + phosphoenolpyruvate + H2O = 3-deoxy-alpha-D-manno-2-octulosonate-8-phosphate + phosphate [RHEA:14053]

Pathway: 3-deoxy-D-manno-octulosonate biosynthesis (carbohydrate biosynthesis) in Sulfitobacter marinus.
